Zebrafish-GEM: Arginine and proline metabolism
Organism: Danio rerio
98 reactions and 61 genes.

reaction | equation | compartment | EC | gene rule | PMID
2, 3-Diketo-5-Methylthio-1-Phosphopentane Degradation Reaction | 2,3-diketo-5-methylthiopentyl-1-phosphate + H2O + O2 -> 4-methylthio-2-oxobutanoic acid + formate + 2 H+ + Pi | cytosol | - | - | 2543672
D-Proline Oxidase, Perixosomal | D-proline + FAD -> 1-pyrroline-2-carboxylate + FADH2 + H+ | peroxisome | 1.4.3.3 | dao.1 or dao.2 or dao.3 | 16141519
N4-Acetylaminobutanal:NAD+ Oxidoreductase, Mitochondrial | H2O + N4-acetylaminobutanal + NAD+ -> 4-acetamidobutanoate + 2 H+ + NADH | mitochondria | 1.2.1.88 | aldh2.1 or aldh2.2 or aldh4a1 | -
prolyl 4-hydroxylase (AKG) | AKG + O2 + proline -> CO2 + succinate + trans-4-hydroxy-L-proline | endoplasmic reticulum | 1.14.11.2 | (p4ha1a and p4hb) or (p4ha2 and p4hb) | 12714038, 2543975, 3034602
L-Arginine, NADPH:Oxygen Oxidoreductase (Nitric-Oxide-Forming) | arginine + 2 NADPH + 2 O2 -> citrulline + 2 H2O + 2 NADP+ + NO | cytosol | 1.14.13.39 | nos2a or nos2b or nos1 | 11125020, 7515853
Carbamoyl-phosphate:L-ornithine carbamoyltransferase | citrulline + H+ + Pi <-> carbamoyl-phosphate + ornithine | mitochondria | 2.1.3.3 | otc | 12788037, 893420
L-Ornithine:2-oxo-acid aminotransferase | AKG + ornithine <-> glutamate + L-glutamate 5-semialdehyde | mitochondria | 2.6.1.13 | oat | 11465067, 3816496, 6819292
L-glutamate gamma-semialdehyde:NAD+ oxidoreductase | glutamate + 2 H+ + NADH <-> H2O + L-glutamate 5-semialdehyde + NAD+ | mitochondria | 1.2.1.88 | aldh4a1 | 1286669, 2211729
1-pyrroline-5-carboxylate hydration (spontaneous) | 1-pyrroline-5-carboxylate + H+ + H2O <-> L-glutamate 5-semialdehyde | mitochondria | - | - | 1286669, 2211729, 8621661
ATP:L-glutamate 5-phosphotransferase | ATP + glutamate -> ADP + glutamyl-5-phosphate | mitochondria | 2.7.2.11 | aldh18a1 | 10736367, 8761662
L-glutamate-5-semialdehyde:NADP+ 5-oxidoreductase (phosphorylating) | glutamyl-5-phosphate + H+ + NADPH -> L-glutamate 5-semialdehyde + NADP+ + Pi | mitochondria | 1.2.1.41 | aldh18a1 | 10736367, 8761662
acetyl-CoA:L-glutamate N-acetyltransferase | acetyl-CoA + glutamate -> CoA + H+ + N-acetyl-L-glutamate | mitochondria | 2.3.1.1 | nags | -
L-Arginine amidinohydrolase | arginine + H2O -> ornithine + urea | cytosol | 3.5.3.1 | arg1 | 12055339, 3583682, 743206, 9144563
L-ornithine carboxy-lyase (putrescine-forming) | H+ + ornithine -> CO2 + putrescine | cytosol | 4.1.1.17 | odc1 | 10623504, 15670771, 6853503, 8608396
S-adenosylmethioninamine:putrescine 3-aminopropyltransferase | putrescine + S-adenosylmethioninamine -> 5-methylthioadenosine + H+ + spermidine | cytosol | 2.5.1.16 | srm | 2730590, 3109311
S-methyl-5'-thioadenosine:phosphate S-methyl-5-thio-alpha-D-ribosyl-transferase | 5-methylthioadenosine + Pi -> adenine + methylthioribose-1p | cytosol | 2.4.2.28 | mtap | 1903946, 415762, 5378381, 7732755
S-adenosylmethioninamine:spermidine 3-aminopropyltransferase | S-adenosylmethioninamine + spermidine -> 5-methylthioadenosine + H+ + spermine | cytosol | 2.5.1.16, 2.5.1.22 | sms or srm | 2730590, 3109311
diamine N-acetyltransferase (N1-acetylspermine) | CoA + H+ + N1-acetylspermine <-> acetyl-CoA + spermine | cytosol | 2.3.1.57 | sat1a.1 or sat1b or sat2a.1 or sat2b | 10978316
diamine N-acetyltransferase (N1-acetylspermidine) | CoA + H+ + N1-acetylspermidine <-> acetyl-CoA + spermidine | cytosol | 2.3.1.57 | sat1a.1 or sat1b or sat2a.1 or sat2b | 10978316
N8-acetylspermidine to spermidine conversion | CoA + H+ + N8-acetylspermidine <-> acetyl-CoA + spermidine | cytosol | - | - | -
N1,N12-diacetylspermine to N1-acetylspermine conversion | CoA + H+ + N1,N12-diacetylspermine <-> acetyl-CoA + N1-acetylspermine | cytosol | - | - | -
N1,N8-diacetylspermidine to N1-acetylspermidine conversion | CoA + H+ + N1,N8-diacetylspermidine <-> acetyl-CoA + N1-acetylspermidine | cytosol | - | - | -
acetyl-CoA:putrescine N-acetyltransferase | acetyl-CoA + putrescine -> CoA + H+ + N-acetylputrescine | cytosol | 2.3.1.57 | sat1a.1 or sat1b or sat2a.1 or sat2b | -
N-Acetylputrescine:oxygen oxidoreductase(deaminating)(flavin-containing) | H2O + N-acetylputrescine + O2 -> H+ + H2O2 + N4-acetylaminobutanal + NH3 | cytosol | 1.4.3.4 | aoc1 or mao or aoc2 | -
N4-Acetylaminobutanal:NAD+ oxidoreductase | H2O + N4-acetylaminobutanal + NAD+ -> 4-acetamidobutanoate + 2 H+ + NADH | cytosol | 1.2.1.3 | aldh3a2a or aldh3a2b or aldh2.1 or aldh2.2 or aldh9a1a.1 or aldh9a1a.2 or aldh7a1 | -
N1-acetylspermidine:oxygen oxidoreductase (3-acetamidopropanal-forming) | H2O + N1-acetylspermidine + O2 -> acetamidopropanal + H2O2 + putrescine | cytosol | 1.5.3.13, 1.5.3.16 | smox or paox | 11454677, 9359869
Putrescine:oxygen oxidoreductase (deaminating) | H2O + O2 + putrescine -> 4-aminobutanal + H+ + H2O2 + NH3 | cytosol | 1.4.3.22 | aoc1 or aoc2 | -
N1-acetylspermine:oxygen oxidoreductase (3-acetamidopropanal-forming) | H2O + N1-acetylspermine + O2 -> acetamidopropanal + H2O2 + spermidine | cytosol | 1.5.3.13, 1.5.3.16 | smox or paox | 11454677, 9359869
primary-amine oxidase (spermidine) | H2O + O2 + spermidine -> H+ + H2O2 + NH3 + spermidine monoaldehyde 1 | cytosol | 1.4.3.21, 1.4.3.22 | aoc1 or aoc2 | 10047787, 7040832
primary-amine oxidase (spermidine monoaldehyde 1) | H2O + O2 + spermidine monoaldehyde 1 -> H+ + H2O2 + NH3 + spermidine dialdehyde | cytosol | 1.4.3.21, 1.4.3.22 | aoc1 or aoc2 | 7040832, 10047787
fatty acyl-CoA reductase (spermidine monoaldehyde 1) | H2O + NAD+ + spermidine monoaldehyde 1 -> 2 H+ + NADH + putreanine | cytosol | 1.2.1.- | far1 | 7040832, 10047787
primary-amine oxidase (spermidine) | H2O + O2 + spermidine -> H+ + H2O2 + NH3 + spermidine monoaldehyde 2 | cytosol | 1.4.3.21, 1.4.3.22 | aoc1 or aoc2 | 7040832, 10047787
primary-amine oxidase (spermidine monoaldehyde 2) | H2O + O2 + spermidine monoaldehyde 2 -> H+ + H2O2 + NH3 + spermidine dialdehyde | cytosol | 1.4.3.21, 1.4.3.22 | aoc1 or aoc2 | 10047787, 7040832
spermidine monoaldehyde 2 oxidation | H2O + NAD+ + spermidine monoaldehyde 2 -> 2 H+ + isoputreanine + NADH | cytosol | 1.2.1.- | aldh8a1 or far1 | 7040832, 10047787
spermidine:NAD+ oxidoreductase | dehydrospermidine + H+ + NADH <-> NAD+ + spermidine | cytosol | 2.5.1.46 | dhps | 9188485
deoxyhypusine synthase (1,3-diaminopropane) | 1,3-diaminopropane + deoxyhypusine <-> lysine + spermidine | cytosol | 2.5.1.46 | dhps | 9188485
primary-amine oxidase (spermine) | H2O + O2 + spermine -> H+ + H2O2 + NH3 + spermine monoaldehyde | cytosol | 1.4.3.21, 1.4.3.22 | aoc1 or aoc2 | 7040832, 10047787
primary-amine oxidase (spermine monoaldehyde) | H2O + O2 + spermine monoaldehyde -> H+ + H2O2 + NH3 + spermine dialdehyde | cytosol | 1.4.3.21, 1.4.3.22 | aoc1 or aoc2 | 10047787, 7040832
spermic acid 1 reduction | 2 H+ + NADH + spermic acid 1 <-> H2O + NAD+ + spermine monoaldehyde | cytosol | 1.2.1.- | aldh8a1 or far1 | 10047787, 7040832
N2-Acetyl-L-ornithine amidohydrolase | H2O + N-acetylornithine <-> acetate + ornithine | cytosol | 3.5.1.14 | acy1 | -
1-pyrroline-5-carboxylate hydration (spontaneous) | 1-pyrroline-5-carboxylate + H+ + H2O <-> L-glutamate 5-semialdehyde | cytosol | - | - | -
L-Arginine iminohydrolase | arginine + H2O -> citrulline + H+ + NH3 | cytosol | 3.5.3.6 | - | -
L-Proline:NADP+ 5-oxidoreductase | 1-pyrroline-5-carboxylate + 2 H+ + NADPH -> NADP+ + proline | cytosol | 1.5.1.2 | pycr3 or pycr1a | 12514185, 2722838, 3768405, 6250440
L-Proline,2-oxoglutarate:oxygen oxidoreductase (4-hydroxylating) | AKG + O2 + proline -> CO2 + succinate + trans-4-hydroxy-L-proline | cytosol | 1.14.11.2 | p4ha2 or p4ha1a or p4ha3 | -
trans-4-Hydroxy-L-proline:NAD+ 5-oxidoreductase | NAD+ + trans-4-hydroxy-L-proline -> 2 H+ + L-1-pyrroline-3-hydroxy-5-carboxylate + NADH | cytosol | 1.5.1.2 | pycr3 or pycr1a or pycr1b | 12514185, 3768405, 6250440, 675382
trans-4-Hydroxy-L-proline:NADP+ 5-oxidoreductase | NADP+ + trans-4-hydroxy-L-proline -> 2 H+ + L-1-pyrroline-3-hydroxy-5-carboxylate + NADPH | cytosol | 1.5.1.2 | pycr3 or pycr1a or pycr1b | 12514185, 3768405, 6250440, 675382
L-Proline:NAD+ 5-oxidoreductase | 1-pyrroline-5-carboxylate + 2 H+ + NADH -> NAD+ + proline | cytosol | 1.5.1.2 | pycr3 or pycr1a | 12376638, 12514185, 16730026, 3768405, 6250440, 9003320
carbonate hydro-lyase (carbon-dioxide-forming) | CO2 + H2O <-> H+ + HCO3- | mitochondria | 4.2.1.1 | ca5a | -
adenosylmethionine decarboxylase (SAM) | H+ + SAM -> CO2 + S-adenosylmethioninamine | cytosol | 4.1.1.50 | amd1 | 1764068
L-arginine,NADPH:oxygen oxidoreductase (N-(omega)-hydroxyarginine-forming) | arginine + H+ + NADPH + O2 <-> H2O + N-(omega)-hydroxyarginine + NADP+ | cytosol | 1.14.13.39 | nos2a or nos2b or nos1 | 11125020, 7515853
N-(omega)-Hydroxyarginine,NADPH:oxygen oxidoreductase (nitric-oxide-forming) | 2 N-(omega)-hydroxyarginine + NADPH + 2 O2 -> 2 citrulline + H+ + 2 H2O + NADP+ + 2 NO | cytosol | 1.14.13.39 | nos2a or nos2b or nos1 | -
L-arginine carboxy-lyase (agmatine-forming) | arginine + H+ -> agmatine + CO2 | mitochondria | 4.1.1.19 | - | 10800966, 14738999
Agmatine amidinohydrolase | agmatine + H2O -> putrescine + urea | mitochondria | 3.5.3.11 | agmat | 11804860, 14648699
L-ornithine carboxy-lyase (putrescine-forming) | H+ + ornithine -> CO2 + putrescine | extracellular | 4.1.1.17 | odc1 | 10623504, 15670771, 6853503, 8608396
Putrescine:oxygen oxidoreductase (deaminating) | H2O + O2 + putrescine -> 4-aminobutanal + H+ + H2O2 + NH3 | extracellular | 1.4.3.10, 1.4.3.21, 1.4.3.22 | aoc1 or aoc2 | 12072962, 15795708, 17006978, 6403048
S-Adenosyl-L-methionine:guanidinoacetate N-methyltransferase | creatine + H+ + SAH <-> guanidinoacetate + SAM | cytosol | 2.1.1.2 | gamt | 11165387, 12969151, 13192118, 15465786, 8547310
primary-amine oxidase (spermine) | H2O + O2 + spermine -> H+ + H2O2 + NH3 + spermine monoaldehyde | extracellular | 1.4.3.21, 1.4.3.22 | aoc1 or aoc2 | 7040832, 10047787
primary-amine oxidase (spermine monoaldehyde) | H2O + O2 + spermine monoaldehyde -> H+ + H2O2 + NH3 + spermine dialdehyde | extracellular | 1.4.3.21, 1.4.3.22 | aoc1 or aoc2 | 10047787, 7040832
primary-amine oxidase (spermidine) | H2O + O2 + spermidine -> H+ + H2O2 + NH3 + spermidine monoaldehyde 1 | extracellular | 1.4.3.21, 1.4.3.22 | aoc1 or aoc2 | 10047787, 7040832
primary-amine oxidase (spermidine monoaldehyde 1) | H2O + O2 + spermidine monoaldehyde 1 -> H+ + H2O2 + NH3 + spermidine dialdehyde | extracellular | 1.4.3.21, 1.4.3.22 | aoc1 or aoc2 | 7040832, 10047787
primary-amine oxidase (spermidine) | H2O + O2 + spermidine -> H+ + H2O2 + NH3 + spermidine monoaldehyde 2 | extracellular | 1.4.3.21, 1.4.3.22 | aoc1 or aoc2 | 7040832, 10047787
primary-amine oxidase (spermidine monoaldehyde 2) | H2O + O2 + spermidine monoaldehyde 2 -> H+ + H2O2 + NH3 + spermidine dialdehyde | extracellular | 1.4.3.21, 1.4.3.22 | aoc1 or aoc2 | 10047787, 7040832
4-aminobutanal to 1-pyrroline conversion | 1-pyrroline + H2O <-> 4-aminobutanal | mitochondria | - | - | 7040832, 10047787
4-Aminobutyraldehyde:NAD+ oxidoreductase | 4-aminobutanal + H2O + NADP+ -> 4-aminobutyrate + 2 H+ + NADPH | mitochondria | 1.2.1.3 | aldh3a2a or aldh3a2b or aldh2.1 or aldh2.2 or aldh9a1a.1 or aldh9a1a.2 or aldh7a1 | 10467734, 11790142, 4817964, 8155713, 8645224, 8786138
N1,N12-diacetylspermine to N1-acetylspermine conversion | CoA + H+ + N1,N12-diacetylspermine <-> acetyl-CoA + N1-acetylspermine | peroxisome | - | - | -
diamine N-acetyltransferase (N1-acetylspermine) | CoA + H+ + N1-acetylspermine <-> acetyl-CoA + spermine | peroxisome | 2.3.1.57 | sat1a.1 or sat1b or sat2a.1 or sat2b | 10978316
diamine N-acetyltransferase (N1-acetylspermidine) | CoA + H+ + N1-acetylspermidine <-> acetyl-CoA + spermidine | peroxisome | 2.3.1.57 | sat1a.1 or sat1b or sat2a.1 or sat2b | 10978316
primary-amine oxidase (spermidine) | FAD + H2O + spermidine -> FADH2 + H+ + NH3 + spermidine monoaldehyde 1 | peroxisome | 1.4.3.21, 1.4.3.22 | aoc1 or aoc2 | 10047787, 7040832
primary-amine oxidase (spermidine monoaldehyde 1) | FAD + H2O + spermidine monoaldehyde 1 -> FADH2 + H+ + NH3 + spermidine dialdehyde | peroxisome | 1.4.3.21, 1.4.3.22 | aoc1 or aoc2 | 7040832, 10047787
primary-amine oxidase (spermidine) | FAD + H2O + spermidine -> FADH2 + H+ + NH3 + spermidine monoaldehyde 2 | peroxisome | 1.4.3.21, 1.4.3.22 | aoc1 or aoc2 | 7040832, 10047787
primary-amine oxidase (spermidine monoaldehyde 2) | FAD + H2O + spermidine monoaldehyde 2 -> FADH2 + H+ + NH3 + spermidine dialdehyde | peroxisome | 1.4.3.21, 1.4.3.22 | aoc1 or aoc2 | 10047787, 7040832
primary-amine oxidase (spermine) | FAD + H2O + spermine -> FADH2 + H+ + NH3 + spermine monoaldehyde | peroxisome | 1.4.3.21, 1.4.3.22 | aoc1 or aoc2 | 7040832, 10047787
primary-amine oxidase (spermine monoaldehyde) | FAD + H2O + spermine monoaldehyde -> FADH2 + H+ + NH3 + spermine dialdehyde | peroxisome | 1.4.3.21, 1.4.3.22 | aoc1 or aoc2 | 10047787, 7040832
N1-acetylspermine:oxygen oxidoreductase (3-acetamidopropanal-forming) | FAD + H2O + N1-acetylspermine -> acetamidopropanal + FADH2 + spermidine | peroxisome | 1.5.3.13, 1.5.3.16 | smox or paox | 11454677, 9359869
N(1)-acetylpolyamine oxidase (N1,N12-diacetylspermine) | H2O + N1,N12-diacetylspermine + O2 -> acetamidopropanal + H2O2 + N1-acetylspermidine | cytosol | 1.5.3.13, 1.5.3.16 | smox or paox | 11454677, 9359869
N(1)-acetylpolyamine oxidase (N1,N12-diacetylspermine) | FAD + H2O + N1,N12-diacetylspermine -> acetamidopropanal + FADH2 + N1-acetylspermidine | peroxisome | 1.5.3.13, 1.5.3.16 | smox or paox | 11454677, 9359869
N1-acetylspermidine:oxygen oxidoreductase (3-acetamidopropanal-forming) | FAD + H2O + N1-acetylspermidine -> acetamidopropanal + FADH2 + putrescine | peroxisome | 1.5.3.13, 1.5.3.16 | smox or paox | 11454677, 9359869
deoxyhypusine synthase (1,3-diaminopropane) | 1,3-diaminopropane + 1-pyrroline <-> dehydrospermidine | cytosol | 2.5.1.46 | dhps | 9188485
L-Arginine amidinohydrolase | arginine + H2O -> ornithine + urea | mitochondria | 3.5.3.1 | arg2 | -
creatine kinase (creatine-phosphate) | ADP + creatine-phosphate + H+ <-> ATP + creatine | mitochondria | 2.7.3.2 | ckma or ckmb or ckmt2a or ckmt2b or ckba or ckmt1 | -
creatine-phosphate to creatinine conversion | creatine-phosphate -> creatinine + Pi | cytosol | - | - | -
sarcosine dehydrogenase (sarcosine) | FAD + sarcosine + THF -> 5,10-methylene-THF + FADH2 + glycine | mitochondria | 1.5.8.3 | sardh | -
D-Proline:oxygen oxidoreductase | D-proline + O2 -> 1-pyrroline-2-carboxylate + H+ + H2O2 | cytosol | 1.4.3.3 | dao.1 or dao.2 or dao.3 | -
L-Erythro-4-Hydroxyglutamate:2-Oxoglutarate Aminotransferase | AKG + L-erythro-4-hydroxyglutamate -> 4-hydroxy-2-oxoglutarate + glutamate | cytosol | 2.6.1.1 | got1 | 13948827
L-Proline:NAD+ 5-oxidoreductase | 1-pyrroline-5-carboxylate + 2 H+ + NADH -> NAD+ + proline | mitochondria | 1.5.1.2 | pycr1a or pycr1b | -
L-proline:ubiquinone oxidoreductase | proline + ubiquinone -> 1-pyrroline-5-carboxylate + H+ + ubiquinol | mitochondria | 1.5.5.2 | prodha | 18506409, 28990412
L-Proline:NADP+ 5-oxidoreductase | 1-pyrroline-5-carboxylate + 2 H+ + NADPH -> NADP+ + proline | mitochondria | 1.5.1.2 | pycr1a or pycr1b | -
L-Proline,2-oxoglutarate:oxygen oxidoreductase (4-hydroxylating) | AKG + O2 + proline -> CO2 + succinate + trans-4-hydroxy-L-proline | mitochondria | 1.14.11.2 | p4ha2 or p4ha1a or p4ha3 | -
trans-4-Hydroxy-L-proline:NAD+ 5-oxidoreductase | NAD+ + trans-4-hydroxy-L-proline -> 2 H+ + L-1-pyrroline-3-hydroxy-5-carboxylate + NADH | mitochondria | 1.5.1.2 | pycr3 or pycr1a or pycr1b | 12514185, 3768405, 6250440, 675382
L-1-pyrroline-3-hydroxy-5-carboxylate:NAD+ oxidoreductase | 2 H2O + L-1-pyrroline-3-hydroxy-5-carboxylate + NAD+ -> H+ + L-erythro-4-hydroxyglutamate + NADH | mitochondria | 1.2.1.88 | aldh4a1 | 1286669, 15535970, 2211729
L-erythro-4-hydroxyglutamate:2-oxoglutarate aminotransferase | AKG + L-erythro-4-hydroxyglutamate -> 4-hydroxy-2-oxoglutarate + glutamate | mitochondria | 2.6.1.1, 2.6.1.23 | got1 or got2a or got2b | -
4-hydroxy-2-oxoglutarate glyoxylate-lyase (pyruvate-forming) | 4-hydroxy-2-oxoglutarate -> glyoxalate + pyruvate | mitochondria | 4.1.3.16 | hoga1 | -
L-erythro-4-Hydroxyglutamate:NAD+ oxidoreductase | 2 H+ + L-erythro-4-hydroxyglutamate + NADH <-> H2O + L-4-hydroxyglutamate semialdehyde + NAD+ | mitochondria | 1.2.1.88 | aldh4a1 | -
L-1-pyrroline-3-hydroxy-5-carboxylate hydration (spontaneous) | H+ + H2O + L-1-pyrroline-3-hydroxy-5-carboxylate <-> L-4-hydroxyglutamate semialdehyde | mitochondria | - | - | -
D-aspartate:2-oxoglutarate aminotransferase | L-erythro-4-hydroxyglutamate + OAA -> 4-hydroxy-2-oxoglutarate + aspartate | mitochondria | 2.6.1.21 | got2a or got2b | -
L-1-pyrroline-3-hydroxy-5-carboxylate:NADP+ oxidoreductase | 2 H2O + L-1-pyrroline-3-hydroxy-5-carboxylate + NADP+ -> H+ + L-erythro-4-hydroxyglutamate + NADPH | mitochondria | 1.2.1.88 | aldh4a1 | 1286669, 2211729
trans-4-Hydroxy-L-proline:NADP+ 5-oxidoreductase | NADP+ + trans-4-hydroxy-L-proline -> 2 H+ + L-1-pyrroline-3-hydroxy-5-carboxylate + NADPH | mitochondria | 1.5.1.2 | pycr3 or pycr1a or pycr1b | 12514185, 3768405, 6250440, 675382
trans-4-Hydroxy-L-proline:ubiquinone oxidoreductase | trans-4-hydroxy-L-proline + ubiquinone -> H+ + L-1-pyrroline-3-hydroxy-5-carboxylate + ubiquinol | mitochondria | 1.5.5.3 | prodh2 [zgc:92040] | 25697095

Genes: dao.1, dao.2, dao.3, aldh2.1, aldh2.2, aldh4a1, p4ha1a, p4hb, p4ha2, nos2a, nos2b, nos1, oat, otc, arg1, pycr3, pycr1a, pycr1b, prodha, aldh18a1, ca5a, amd1, srm, sms, odc1, aoc1, aoc2, agmat, gamt, aldh3a2a, aldh3a2b, aldh9a1a.1, aldh9a1a.2, aldh7a1, p4ha3, got1, got2a, got2b, hoga1, mtap, sat1a.1, sat1b, sat2a.1, sat2b, far1, aldh8a1, smox, paox, dhps, nags, acy1, arg2, ckma, ckmb, ckmt2a, ckmt2b, ckba, ckmt1, sardh, mao, prodh2